Dimethylallyl diphosphate biosynthesis in Shimia aestuarii

Class: Isoprenoid biosynthesis. Proteins placed by automatic annotation (unreviewed entries).

Sub-pathway: dimethylallyl diphosphate from (2E)-4-hydroxy-3-methylbutenyl diphosphate
Step 1 of 1: 4-hydroxy-3-methylbut-2-enyl diphosphate reductase (EC 1.17.7.4). Genes: ispH (SAMN04488042_1011053, A0A1I4JKK5)
  isopentenyl diphosphate + 2 oxidized [2Fe-2S]-[ferredoxin] + H2O = (2E)-4-hydroxy-3-methylbut-2-enyl diphosphate + 2 reduced [2Fe-2S]-[ferredoxin] + 2 H(+) [RHEA:24488]
  dimethylallyl diphosphate + 2 oxidized [2Fe-2S]-[ferredoxin] + H2O = (2E)-4-hydroxy-3-methylbut-2-enyl diphosphate + 2 reduced [2Fe-2S]-[ferredoxin] + 2 H(+) [RHEA:24825]
